L-arabinan degradation in Venturia effusa

Class: Glycan metabolism. Proteins placed by automatic annotation (unreviewed entries).

Other members. Genes: FKW77_010261 (A0A517L4E5), FKW77_007706 (A0A517LE68), FKW77_001598 (A0A517LPK5)
